Organism: Bradyrhizobium jicamae. Proteins placed by automatic annotation (unreviewed entries).

Sub-pathway: GMP from XMP (L-Gln route)
Step 1 of 1: GMP synthase (glutamine-hydrolyzing) (EC 6.3.5.2). Genes: guaA (CQ12_31725, A0A0R3LWA1)
  XMP + L-glutamine + ATP + H2O = GMP + L-glutamate + AMP + diphosphate + 2 H(+) [RHEA:11680]

Pathway: GMP biosynthesis (purine metabolism) in Bradyrhizobium jicamae.
